Alanine, aspartate and glutamate metabolism - Thalassospira xiamenensis
KEGG pathway txi00250
Organism: Thalassospira xiamenensis (Prokaryotes > Bacteria > Alphaproteobacteria > Thalassospira)
Genes are placed on KEGG's reference pathway by orthology. The organism may not use every step.
Class: Metabolism > Amino acid metabolism

[GABA (gamma-Aminobutyrate) shunt (module M00027, partly present)]
1) L-Glutamate => 4-Aminobutanoate. Reaction R00261. No gene is listed for this step.
2) 4-Aminobutanoate <=> Succinate semialdehyde. 4-Aminobutanoate + Pyruvate <=> Succinate semialdehyde + L-Alanine (R10178, EC 2.6.1.96). Catalysed by 4-aminobutyrate---pyruvate transaminase: TH3_06800.
3) Succinate semialdehyde => Succinate. Succinate semialdehyde + NAD+ + H2O <=> Succinate + NADH + H+ (R00713, EC 1.2.1.16). Catalysed by succinate-semialdehyde dehydrogenase / glutarate-semialdehyde dehydrogenase: TH3_13330, TH3_02225, gabD (TH3_05675). Alternatively: Succinate semialdehyde + NADP+ + H2O <=> Succinate + NADPH + H+ (R00714, EC 1.2.1.16, 1.2.1.79). Catalysed by succinate-semialdehyde dehydrogenase / glutarate-semialdehyde dehydrogenase: TH3_13330, TH3_02225, gabD.

[Further reactions]
* L-Glutamate <=> Ammonia + 2-Oxoglutarate. L-Glutamate + NAD+ + H2O <=> 2-Oxoglutarate + Ammonia + NADH + H+ (R00243, EC 1.4.1.2). Catalysed by glutamate dehydrogenase: TH3_18905.
* L-Glutamate <=> Ammonia + 2-Oxoglutarate. L-Glutamate + NADP+ + H2O <=> 2-Oxoglutarate + Ammonia + NADPH + H+ (R00248, EC 1.4.1.13). Catalysed by glutamate synthase (NADPH) large chain: TH3_17955; glutamate synthase (NADPH) small chain: TH3_17960.
* L-Glutamine + 2-Oxoglutarate => L-Glutamate. 2 L-Glutamate + NADP+ <=> L-Glutamine + 2-Oxoglutarate + NADPH + H+ (R00114, EC 1.4.1.13). Catalysed by glutamate synthase (NADPH) large chain: TH3_17955; glutamate synthase (NADPH) small chain: TH3_17960.
* L-Glutamate => L-Glutamine. ATP + L-Glutamate + Ammonia <=> ADP + Orthophosphate + L-Glutamine (R00253, EC 6.3.1.2). Catalysed by glutamine synthetase: TH3_09105, TH3_01360, TH3_10800, TH3_11640, TH3_07335.
* L-Glutamine => Ammonia + L-Glutamate. L-Glutamine + H2O <=> L-Glutamate + Ammonia (R00256, EC 3.5.1.2, 6.3.5.5). Catalysed by glutaminase: TH3_07775; carbamoyl-phosphate synthase large subunit: TH3_16340; carbamoyl-phosphate synthase small subunit: TH3_16335; phosphoribosylformylglycinamidine synthase subunit PurQ / glutaminase: TH3_15075.
* L-Glutamine => Carbamoyl phosphate. 2 ATP + L-Glutamine + HCO3- + H2O <=> 2 ADP + Orthophosphate + L-Glutamate + Carbamoyl phosphate (R00575, EC 6.3.5.5). Catalysed by carbamoyl-phosphate synthase large subunit: TH3_16340; carbamoyl-phosphate synthase small subunit: TH3_16335.
* L-Glutamine => D-Glucosamine 6-phosphate. L-Glutamine + D-Fructose 6-phosphate <=> L-Glutamate + D-Glucosamine 6-phosphate (R00768, EC 2.6.1.16). Catalysed by glutamine---fructose-6-phosphate transaminase (isomerizing): TH3_09615, TH3_12485.
* L-Glutamine => 5-Phosphoribosylamine. 5-Phosphoribosylamine + Diphosphate + L-Glutamate <=> L-Glutamine + 5-Phospho-alpha-D-ribose 1-diphosphate + H2O (R01072, EC 2.4.2.14). Catalysed by amidophosphoribosyltransferase: TH3_12360.
* (S)-1-Pyrroline-5-carboxylate <=> L-Glutamate. (S)-1-Pyrroline-5-carboxylate + NAD+ + 2 H2O <=> L-Glutamate + NADH + H+ (R00707, EC 1.2.1.88). Catalysed by RHH-type transcriptional regulator, proline utilization regulon repressor / proline dehydrogenase / delta 1-pyrroline-5-carboxylate dehydrogenase: TH3_12130.
* (S)-1-Pyrroline-5-carboxylate <=> L-Glutamate. (S)-1-Pyrroline-5-carboxylate + NADP+ + 2 H2O <=> L-Glutamate + NADPH + H+ (R00708, EC 1.2.1.88). Catalysed by RHH-type transcriptional regulator, proline utilization regulon repressor / proline dehydrogenase / delta 1-pyrroline-5-carboxylate dehydrogenase: TH3_12130.
* Pyruvate => L-Alanine. L-Alanine + NAD+ + H2O <=> Pyruvate + Ammonia + NADH + H+ (R00396, EC 1.4.1.1). Catalysed by alanine dehydrogenase: TH3_07285.
* L-Aspartate <=> Oxaloacetate. L-Aspartate + 2-Oxoglutarate <=> Oxaloacetate + L-Glutamate (R00355, EC 2.6.1.1). Catalysed by aspartate aminotransferase: TH3_16445.
* L-Aspartate => Oxaloacetate. L-Aspartate + H2O + Oxygen <=> Oxaloacetate + Ammonia + Hydrogen peroxide (R00357, EC 1.4.3.16). Catalysed by L-aspartate oxidase: TH3_01905.
* L-Aspartate <=> L-Asparagine. ATP + L-Aspartate + L-Glutamine + H2O <=> AMP + Diphosphate + L-Asparagine + L-Glutamate (R00578, EC 6.3.5.4). Catalysed by asparagine synthase (glutamine-hydrolysing): TH3_15435, TH3_12685.
* L-Aspartate => N6-(1,2-Dicarboxyethyl)-AMP. GTP + IMP + L-Aspartate <=> GDP + Orthophosphate + N6-(1,2-Dicarboxyethyl)-AMP (R01135, EC 6.3.4.4). Catalysed by adenylosuccinate synthase: TH3_08615.
* N6-(1,2-Dicarboxyethyl)-AMP => Fumarate. N6-(1,2-Dicarboxyethyl)-AMP <=> Fumarate + AMP (R01083, EC 4.3.2.2). Catalysed by adenylosuccinate lyase: TH3_15025.
* L-Aspartate => N-Carbamoyl-L-aspartate. Carbamoyl phosphate + L-Aspartate <=> Orthophosphate + N-Carbamoyl-L-aspartate (R01397, EC 2.1.3.2). Catalysed by aspartate carbamoyltransferase catalytic subunit: TH3_08955.
* L-Aspartate => N-(L-Arginino)succinate. ATP + L-Citrulline + L-Aspartate <=> AMP + Diphosphate + N-(L-Arginino)succinate (R01954, EC 6.3.4.5). Catalysed by argininosuccinate synthase: TH3_00160.
* N-(L-Arginino)succinate => Fumarate. N-(L-Arginino)succinate <=> Fumarate + L-Arginine (R01086, EC 4.3.2.1). Catalysed by argininosuccinate lyase: TH3_17690.
